Organism: Jiulongibacter sediminis. Proteins placed by automatic annotation (unreviewed entries).

Sub-pathway: FMN from riboflavin (ATP route)
Step 1 of 1: riboflavin kinase (EC 2.7.1.26); FAD synthase (EC 2.7.7.2). Genes: AFM12_04455 (A0A0P7C519)
  riboflavin + ATP = FMN + ADP + H(+) [RHEA:14357]
  FMN + ATP + H(+) = FAD + diphosphate [RHEA:17237]

Pathway: FMN biosynthesis (cofactor biosynthesis) in Jiulongibacter sediminis.
